Interleukin-20 family signaling

Organism: Gallus gallus
Source: Reactome R-GGA-8854691; GO: cytokine-mediated signaling pathway (GO:0019221)

Inferred computationally, by protein orthology, from the curated human pathway; names of forms and residue numbers follow that pathway's proteins.

PMID: 22802649, 27577879, 25421700

Parent pathway: Signaling by Interleukins

Steps, following the curated links (steps without a link are placed after those that make their inputs):

Step 1. IL22RA1 binds JAK1
Reaction: IL22RA1 [plasma membrane] + JAK1 [cytosol] => IL22RA1:JAK1 [plasma membrane]
Where:
  IL22RA1:JAK1 = complex of IL22RA1, JAK1
PMID: 27133025
Next: step 3

Step 2. IL22RA2 binds IL22
Reaction: IL22RA2 + IL22 => IL22RA2:IL22
Location: extracellular region
Where:
  IL22RA2:IL22 = complex of IL22RA2, IL22
PMID: 19285080, 11481447, 11390453, 11390454
Next: step 3

Step 3. IL22RA1 binds IL22
Reaction: IL22 [extracellular region] + IL22RA1:JAK1 [plasma membrane] => IL22:IL22RA1:JAK1 [plasma membrane]
Inhibited by: IL22RA2:IL22 [extracellular region]
Where:
  IL22:IL22RA1:JAK1 = complex of IL22, IL22RA1:JAK1
PMID: 18599299, 10875937, 11481447, 15120653
Next: step 24

Step 4. JAK1 binds IL20RA
Reaction: IL20RA [plasma membrane] + JAK1 [cytosol] => IL20RA:JAK1 [plasma membrane]
Where:
  IL20RA:JAK1 = complex of IL20RA, JAK1
PMID: 1662392, 27133025, 16750817
Next: step 5, step 22

Step 5. IL20RA binds IL20RB
Reaction: IL20RA:JAK1 + IL20RB => IL20RA:JAK1:IL20RB
Location: plasma membrane
Where:
  IL20RA:JAK1:IL20RB = complex of IL20RA:JAK1, IL20RB
PMID: 22802649, 25421700, 11564763, 12351624, 11163236
Next: step 12, step 17, step 6

Step 6. IL20 binds IL20RA:JAK1:IL20RB
Reaction: LOC107055197(25-176) [extracellular region] + IL20RA:JAK1:IL20RB [plasma membrane] => IL20:IL20RA:JAK1:IL20RB [plasma membrane]
Where:
  IL20:IL20RA:JAK1:IL20RB = complex of LOC107055197(25-176), IL20RA:JAK1:IL20RB
PMID: 28125663, 22802649, 25421700, 12351624, 11163236
Next: step 7

Step 7. IL20:IL20RA:JAK1:IL20RB binds JAK2,JAK3
Reaction: IL20:IL20RA:JAK1:IL20RB [plasma membrane] + JAK2, JAK3 [cytosol] => IL20:IL20RA:JAK1:IL20RB:JAK2,JAK3 [plasma membrane]
Where:
  JAK2, JAK3 = any of JAK2, JAK3
  IL20:IL20RA:JAK1:IL20RB:JAK2,JAK3 = complex of IL20:IL20RA:JAK1:IL20RB, JAK2, JAK3
PMID: 22962576, 17878297
Next: step 8

Step 8. JAK2, JAK3 are phsophorylated after IL20 stimulus
Reaction: 2 ATP [cytosol] + IL20:IL20RA:JAK1:IL20RB:JAK2,JAK3 [plasma membrane] => 2 ADP [cytosol] + IL20:IL20RA:JAK1:IL20RB:p-Y1007,Y1008-JAK2,p-JAK3 [plasma membrane]
Catalysed by: IL20:IL20RA:JAK1:IL20RB:JAK2,JAK3 [plasma membrane], transmembrane receptor protein tyrosine kinase activity (EC 2.7.10.1)
Where:
  IL20:IL20RA:JAK1:IL20RB:p-Y1007,Y1008-JAK2,p-JAK3 = complex of p-Y1007,Y1008-JAK2,p-JAK3, IL20:IL20RA:JAK1:IL20RB
  p-Y1007,Y1008-JAK2,p-JAK3 = any of p-Y1007,Y1008-JAK2, p-JAK3
  p-Y1007,Y1008-JAK2: with O4'-phospho-L-tyrosine at 1007, O4'-phospho-L-tyrosine at 1008
  p-JAK3: with phosphorylated residue
PMID: 22962576, 17878297
Next: step 9

Step 9. IL20:IL20RA:JAK1:IL20RB:p‑JAK2,p‑JAK3 binds STAT3
Reaction: STAT3 [cytosol] + IL20:IL20RA:JAK1:IL20RB:p-Y1007,Y1008-JAK2,p-JAK3 [plasma membrane] => IL20:IL20RA:JAK1:IL20RB:p-Y1007,Y1008-JAK2,p-JAK3:STAT3 [plasma membrane]
Where:
  IL20:IL20RA:JAK1:IL20RB:p-Y1007,Y1008-JAK2,p-JAK3:STAT3 = complex of STAT3, IL20:IL20RA:JAK1:IL20RB:p-Y1007,Y1008-JAK2,p-JAK3
PMID: 12351624, 17878297, 11163236
Next: step 10

Step 10. IL20:IL20RA:JAK1:IL20RB:p-JAK3,p-JAK2:STAT3 phosphorylates STAT3
Reaction: ATP [cytosol] + IL20:IL20RA:JAK1:IL20RB:p-Y1007,Y1008-JAK2,p-JAK3:STAT3 [plasma membrane] => ADP [cytosol] + IL20:IL20RA:JAK1:IL20RB:p-Y1007,Y1008-JAK2,p-JAK3:p-STAT3 [plasma membrane]
Catalysed by: IL20:IL20RA:JAK1:IL20RB:p-Y1007,Y1008-JAK2,p-JAK3:STAT3 [plasma membrane], transmembrane receptor protein tyrosine kinase activity (EC 2.7.10.1)
Where:
  IL20:IL20RA:JAK1:IL20RB:p-Y1007,Y1008-JAK2,p-JAK3:p-STAT3 = complex of IL20:IL20RA:JAK1:IL20RB:p-Y1007,Y1008-JAK2,p-JAK3, p-STAT3
  p-STAT3: with phosphorylated residue
PMID: 17878297
Next: step 11

Step 11. p-STAT3 dissociates from IL20:IL20RA:JAK1:IL20RB:p-Y1007,Y1008-JAK2,p-JAK3
Reaction: IL20:IL20RA:JAK1:IL20RB:p-Y1007,Y1008-JAK2,p-JAK3:p-STAT3 [plasma membrane] => IL20:IL20RA:JAK1:IL20RB:p-Y1007,Y1008-JAK2,p-JAK3 [plasma membrane] + p-STAT3 [cytosol]
PMID: 17878297, 24367002
Next: step 53

Step 12. IL20RA:IL20RB binds IL19
Reaction: IL20RA:JAK1:IL20RB [plasma membrane] + LOC107055197(25-177) [extracellular region] => IL19:IL20RA:JAK1:IL20RB [plasma membrane]
Where:
  IL19:IL20RA:JAK1:IL20RB = complex of IL20RA:JAK1:IL20RB, LOC107055197(25-177)
PMID: 22802649, 11196675, 25421700, 12351624, 14580208, 11163236
Next: step 13
Leads on, in another pathway, to: ERK1/ERK2 pathway

Step 13. IL19:IL20RA:JAK1:IL20RB phosphorylates JAK1
Reaction: ATP [cytosol] + IL19:IL20RA:JAK1:IL20RB [plasma membrane] => ADP [cytosol] + IL19:IL20RA:p-JAK1:IL20RB [plasma membrane]
Catalysed by: IL19:IL20RA:JAK1:IL20RB [plasma membrane], transmembrane receptor protein tyrosine kinase activity (EC 2.7.10.1)
Where:
  IL19:IL20RA:p-JAK1:IL20RB = complex of LOC107055197(25-177), IL20RB, IL20RA:p-JAK1
  IL20RA:p-JAK1 = complex of p-JAK1, IL20RA
  p-JAK1: with phosphorylated residue
PMID: 19535621, 11706020, 11564763
Next: step 14

Step 14. IL19:IL20RA:p‑JAK1:IL20RB binds STAT3
Reaction: STAT3 [cytosol] + IL19:IL20RA:p-JAK1:IL20RB [plasma membrane] => IL19:IL20RA:p-JAK1:IL20RB:STAT3 [plasma membrane]
Where:
  IL19:IL20RA:p-JAK1:IL20RB:STAT3 = complex of STAT3, IL19:IL20RA:p-JAK1:IL20RB
PMID: 20966397, 11564763, 10347215, 18669613
Next: step 15

Step 15. IL19:IL20RA:p-JAK1:IL20RB:STAT3 phosphorylates STAT3
Reaction: IL19:IL20RA:p-JAK1:IL20RB:STAT3 [plasma membrane] + ATP [cytosol] => ADP [cytosol] + IL19:IL20RA:p-JAK1:IL20RB:p-Y705-STAT3 [plasma membrane]
Catalysed by: IL19:IL20RA:p-JAK1:IL20RB:STAT3 [plasma membrane], transmembrane receptor protein tyrosine kinase activity (EC 2.7.10.1)
Where:
  IL19:IL20RA:p-JAK1:IL20RB:p-Y705-STAT3 = complex of phospho-STAT3(1-770) {O4'-phospho-L-tyrosine at 705}, IL19:IL20RA:p-JAK1:IL20RB
PMID: 20966397, 11564763, 18669613
Next: step 16

Step 16. p‑Y705-STAT3 dissociates from IL19:IL20RA:p-JAK1:IL20RB
Reaction: IL19:IL20RA:p-JAK1:IL20RB:p-Y705-STAT3 [plasma membrane] => phospho-STAT3(1-770) {O4'-phospho-L-tyrosine at 705} [cytosol] + IL19:IL20RA:p-JAK1:IL20RB [plasma membrane]
PMID: 18669613
Next: step 31

Step 17. IL20RA:IL20RB binds IL24
Reaction: IL20RA:JAK1:IL20RB [plasma membrane] + LOC107055197(52-206) [extracellular region] => IL24:IL20RA:JAK1:IL20RB [plasma membrane]
Where:
  IL24:IL20RA:JAK1:IL20RB = complex of IL20RA:JAK1:IL20RB, LOC107055197(52-206)
PMID: 19535621, 22802649, 11706020, 12351624
Next: step 18

Step 18. JAK1 in IL24:IL20RA:JAK1:IL20RB is phosphorylated
Reaction: IL24:IL20RA:JAK1:IL20RB [plasma membrane] + ATP [cytosol] => IL24:IL20RA:p-Y1034,Y1035-JAK1:IL20RB [plasma membrane] + ADP [cytosol]
Catalysed by: IL24:IL20RA:JAK1:IL20RB [plasma membrane], transmembrane receptor protein tyrosine kinase activity (EC 2.7.10.1)
Where:
  IL24:IL20RA:p-Y1034,Y1035-JAK1:IL20RB = complex of LOC107055197(52-206), IL20RA:p-Y1034,Y1035-JAK1:IL20RB
  IL20RA:p-Y1034,Y1035-JAK1:IL20RB = complex of IL20RA:p-Y1034,Y1035-JAK1, IL20RB
  IL20RA:p-Y1034,Y1035-JAK1 = complex of p-Y1034,Y1035-JAK1, IL20RA
  p-Y1034,Y1035-JAK1: with O4'-phospho-L-tyrosine at 1034, O4'-phospho-L-tyrosine at 1035
PMID: 19535621, 11706020, 15667561, 11564763
Next: step 19

Step 19. IL24:p-IL20RA:p-JAK1:IL20RB binds STAT1,STAT3
Reaction: IL24:IL20RA:p-Y1034,Y1035-JAK1:IL20RB [plasma membrane] + STAT1, STAT3 [cytosol] => IL24:IL20RA:p-JAK1:IL20RB:STAT1,STAT3 [plasma membrane]
Where:
  STAT1, STAT3 = any of STAT3, STAT1
  IL24:IL20RA:p-JAK1:IL20RB:STAT1,STAT3 = complex of IL24:IL20RA:p-Y1034,Y1035-JAK1:IL20RB, STAT1, STAT3
PMID: 19535621, 11706020, 23468528, 12351624, 8910398, 18941194
Next: step 20

Step 20. STAT3 is phosphorylated in IL24:IL24 receptor complex
Reaction: 2 ATP [cytosol] + IL24:IL20RA:p-JAK1:IL20RB:STAT1,STAT3 [plasma membrane] => 2 ADP [cytosol] + IL24:IL20RA:p-Y1022,Y1023-JAK1:IL20RB:p-STAT1,p-STAT3 [plasma membrane]
Catalysed by: IL24:IL20RA:p-JAK1:IL20RB:STAT1,STAT3 [plasma membrane], transmembrane receptor protein tyrosine kinase activity (EC 2.7.10.1)
Where:
  IL24:IL20RA:p-Y1022,Y1023-JAK1:IL20RB:p-STAT1,p-STAT3 = complex of IL24:IL20RA:p-Y1034,Y1035-JAK1:IL20RB, p-STAT1, p-STAT3
  p-STAT1, p-STAT3 = any of p-STAT1, p-STAT3
  p-STAT1: with phosphorylated residue
PMID: 19535621, 11706020, 12351624, 18941194
Next: step 21

Step 21. p-STAT3 dissociates from IL24:IL24 receptor complex
Reaction: IL24:IL20RA:p-Y1022,Y1023-JAK1:IL20RB:p-STAT1,p-STAT3 [plasma membrane] => IL24:IL20RA:p-Y1034,Y1035-JAK1:IL20RB [plasma membrane] + p-STAT1, p-STAT3 [cytosol]
PMID: 11706020, 12626585, 12351624
Next: step 45, step 53

Step 22. IL26 binds IL20RA:JAK1
Reaction: IL26 [extracellular region] + IL20RA:JAK1 [plasma membrane] => IL26:IL20RA:JAK1 [plasma membrane]
Where:
  IL26:IL20RA:JAK1 = complex of IL26, IL20RA:JAK1
PMID: 16982608, 20462497, 27133025, 15178681, 14764663
Next: step 33

Step 23. IL10RB binds TYK2
Reaction: TYK2 [cytosol] + IL10RB [plasma membrane] => IL10RB:TYK2 [plasma membrane]
Where:
  IL10RB:TYK2 = complex of TYK2, IL10RB
PMID: 25004819, 14764663, 7544437, 7543512
Next: step 47, step 39, step 24, step 33

Step 24. IL22RA1:IL22 binds IL10RB
Reaction: IL10RB:TYK2 + IL22:IL22RA1:JAK1 => IL22:IL22RA1:JAK1:IL10RB:TYK2
Location: plasma membrane
Where:
  IL22:IL22RA1:JAK1:IL10RB:TYK2 = complex of IL10RB:TYK2, IL22:IL22RA1:JAK1
PMID: 18675809, 15120653
Next: step 25

Step 25. IL22:IL22RA1:JAK1:IL10RB:TYK2 phosphorylates JAK1,TYK2
Reaction: 2 ATP [cytosol] + IL22:IL22RA1:JAK1:IL10RB:TYK2 [plasma membrane] => 2 ADP [cytosol] + IL22:IL22RA1:p-JAK1:IL10RB:p-TYK2 [plasma membrane]
Catalysed by: IL22:IL22RA1:JAK1:IL10RB:TYK2 [plasma membrane], transmembrane receptor protein tyrosine kinase activity (EC 2.7.10.1)
Where:
  IL22:IL22RA1:p-JAK1:IL10RB:p-TYK2 = complex of IL22, IL10RB:p-TYK2, IL22RA1:p-JAK1
  IL10RB:p-TYK2 = complex of IL10RB, p-TYK2
  p-TYK2: with phosphorylated residue
  IL22RA1:p-JAK1 = complex of IL22RA1, p-JAK1
PMID: 24378801, 12087100
Next: step 26

Step 26. IL22:IL22RA1:p-JAK1:IL10RB:p-TYK2 phosphorylates IL22RA
Reaction: IL22:IL22RA1:p-JAK1:IL10RB:p-TYK2 [plasma membrane] + 2 ATP [cytosol] => 2 ADP [cytosol] + IL22:p-Y251,p-Y301-IL22RA1:p-JAK1:IL10RB:p-TYK2 [plasma membrane]
Catalysed by: IL22:IL22RA1:p-JAK1:IL10RB:p-TYK2 [plasma membrane], transmembrane receptor protein tyrosine kinase activity (EC 2.7.10.1)
Where:
  IL22:p-Y251,p-Y301-IL22RA1:p-JAK1:IL10RB:p-TYK2 = complex of p-Y-251,p-Y301-IL22RA1:p-JAK1, IL22, IL10RB:p-TYK2
  p-Y-251,p-Y301-IL22RA1:p-JAK1 = complex of phospho-IL22RA1, p-JAK1
  phospho-IL22RA1: with O4'-phospho-L-tyrosine at 251, O4'-phospho-L-tyrosine at 301
PMID: 20671117
Next: step 27

Step 27. PTPN11 binds to IL22 receptor complex
Reaction: IL22:p-Y251,p-Y301-IL22RA1:p-JAK1:IL10RB:p-TYK2 [plasma membrane] + PTPN11 [cytosol] => IL22:p-Y251,p-Y301-IL22RA1:p-JAK1:PTPN11:IL10RB:p-TYK2 [plasma membrane]
Where:
  IL22:p-Y251,p-Y301-IL22RA1:p-JAK1:PTPN11:IL10RB:p-TYK2 = complex of IL22:p-Y251,p-Y301-IL22RA1:p-JAK1:IL10RB:p-TYK2, PTPN11
PMID: 20671117
Next: step 28

Step 28. STAT3 binds IL22 activated receptor complex
Reaction: IL22:p-Y251,p-Y301-IL22RA1:p-JAK1:PTPN11:IL10RB:p-TYK2 [plasma membrane] + STAT3 [cytosol] => IL22:p-Y251,p-Y301-IL22RA1:p-JAK1:PTPN11:IL10RB:p-TYK2:STAT3 [plasma membrane]
Where:
  IL22:p-Y251,p-Y301-IL22RA1:p-JAK1:PTPN11:IL10RB:p-TYK2:STAT3 = complex of IL22:p-Y251,p-Y301-IL22RA1:p-JAK1:PTPN11:IL10RB:p-TYK2, STAT3
PMID: 19061983, 18848449, 21098725, 20671117, 19632985
Next: step 29

Step 29. STAT3 is phosphorylated by the IL22 activated receptor complex
Reaction: ATP [cytosol] + IL22:p-Y251,p-Y301-IL22RA1:p-JAK1:PTPN11:IL10RB:p-TYK2:STAT3 [plasma membrane] => ADP [cytosol] + IL22:p-Y251,p-Y301-IL22RA1:p-JAK1:PTPN11:IL10RB:p-TYK2:p-Y705-STAT3 [plasma membrane]
Catalysed by: IL22:p-Y251,p-Y301-IL22RA1:p-JAK1:PTPN11:IL10RB:p-TYK2:STAT3 [plasma membrane], transmembrane receptor protein tyrosine kinase activity (EC 2.7.10.1)
Where:
  IL22:p-Y251,p-Y301-IL22RA1:p-JAK1:PTPN11:IL10RB:p-TYK2:p-Y705-STAT3 = complex of phospho-STAT3(1-770) {O4'-phospho-L-tyrosine at 705}, IL22:p-Y251,p-Y301-IL22RA1:p-JAK1:PTPN11:IL10RB:p-TYK2
PMID: 21098725, 20671117, 26649819, 19632985, 12087100, 14764663
Next: step 30

Step 30. STAT3 dissociates from the IL22 receptor complex
Reaction: IL22:p-Y251,p-Y301-IL22RA1:p-JAK1:PTPN11:IL10RB:p-TYK2:p-Y705-STAT3 [plasma membrane] => phospho-STAT3(1-770) {O4'-phospho-L-tyrosine at 705} [cytosol] + IL22:p-Y251,p-Y301-IL22RA1:p-JAK1:PTPN11:IL10RB:p-TYK2 [plasma membrane]
PMID: 15919823, 7512451, 12626585, 23875025, 14764663, 24743778
Next: step 31

Step 31. p-Y705-STAT3 dimerizes
Reaction: 2 phospho-STAT3(1-770) {O4'-phospho-L-tyrosine at 705} => p-Y705-STAT3 dimer
Location: cytosol
Where:
  p-Y705-STAT3 dimer = complex of 2 phospho-STAT3(1-770) {O4'-phospho-L-tyrosine at 705}
PMID: 7512451, 18848449, 21098725, 7510216, 12832402, 12554859, 21447371
Follows, from another pathway: p-Y705-STAT3 dissociates from IL10 dimer:2xp-Y-IL10RA:p-Y-JAK1:2xIL10RB:p-Y-TYK2:p-Y705-STAT3 (in Interleukin-10 signaling); p-Y705-STAT3 dissociates from IL6 receptor (in Activation of STAT3 by cadherin engagement)
Next: step 32

Step 32. p-Y705-STAT3 dimer translocates from cytosol to nucleoplasm
Reaction: p-Y705-STAT3 dimer [cytosol] => p-Y705-STAT3 dimer [nucleoplasm]
PMID: 7512451, 15919823, 18848449, 24470978, 12554859, 23434585

Step 33. IL26:IL20RA complex binds IL10RB
Reaction: IL10RB:TYK2 + IL26:IL20RA:JAK1 => IL26:IL20RA:JAK1:IL10RB:TYK2
Location: plasma membrane
Where:
  IL26:IL20RA:JAK1:IL10RB:TYK2 = complex of IL10RB:TYK2, IL26:IL20RA:JAK1
PMID: 16982608, 20462497, 14764663
Next: step 34

Step 34. IL26:IL20RA:JAK1:IL10RB:TYK2 phosphorylates JAK1, TYK2
Reaction: 2 ATP [cytosol] + IL26:IL20RA:JAK1:IL10RB:TYK2 [plasma membrane] => 2 ADP [cytosol] + IL26:IL10RB:p-TYK2:IL20RA:p-JAK1 [plasma membrane]
Catalysed by: IL26:IL20RA:JAK1:IL10RB:TYK2 [plasma membrane], transmembrane receptor protein tyrosine kinase activity (EC 2.7.10.1)
Where:
  IL26:IL10RB:p-TYK2:IL20RA:p-JAK1 = complex of IL26, IL20RA:p-Y1034,Y1035-JAK1, IL10RB:p-TYK2
PMID: 16982608, 20462497, 27133025, 14764663, 7543512
Next: step 35

Step 35. IL26:IL10RB:p-TYK2:IL20RA:p-JAK1 binds STAT1, STAT3
Reaction: STAT1, STAT3 [cytosol] + IL26:IL10RB:p-TYK2:IL20RA:p-JAK1 [plasma membrane] => IL26:IL10RB:p-TYK2:IL20RA:p-JAK1:STAT1,STAT3 [plasma membrane]
Where:
  IL26:IL10RB:p-TYK2:IL20RA:p-JAK1:STAT1,STAT3 = complex of STAT1, STAT3, IL26:IL10RB:p-TYK2:IL20RA:p-JAK1
PMID: 27133025, 8910398, 23875025, 14764663
Next: step 36

Step 36. STAT1,STAT3 are phosphorylated by IL26:IL10RB:p-TYK2:IL20RA:p-JAK1:STAT1
Reaction: 2 ATP [cytosol] + IL26:IL10RB:p-TYK2:IL20RA:p-JAK1:STAT1,STAT3 [plasma membrane] => 2 ADP [cytosol] + IL26:IL10RB:p-TYK2:IL20RA:p-JAK1:p-STAT1, p-STAT3 [plasma membrane]
Catalysed by: IL26:IL10RB:p-TYK2:IL20RA:p-JAK1:STAT1,STAT3 [plasma membrane], transmembrane receptor protein tyrosine kinase activity (EC 2.7.10.1)
Where:
  IL26:IL10RB:p-TYK2:IL20RA:p-JAK1:p-STAT1, p-STAT3 = complex of p-STAT1, p-STAT3, IL26:IL10RB:p-TYK2:IL20RA:p-JAK1
PMID: 23875025, 8910398, 14764663
Next: step 37

Step 37. p-STAT1 and p-STAT3 dissociates from IL26:IL10RB:p-TYK2:IL20RA:p-JAK1
Reaction: IL26:IL10RB:p-TYK2:IL20RA:p-JAK1:p-STAT1, p-STAT3 [plasma membrane] => p-STAT1, p-STAT3 [cytosol] + IL26:IL10RB:p-TYK2:IL20RA:p-JAK1 [plasma membrane]
PMID: 12626585, 23875025, 14764663, 24743778
Next: step 45, step 53

Step 38. JAK1 binds IFNLR1
Reaction: IFNLR1 [plasma membrane] + JAK1 [cytosol] => IFNLR1:JAK1 [plasma membrane]
Where:
  IFNLR1:JAK1 = complex of IFNLR1, JAK1
PMID: 28458652
Next: step 47, step 39

Step 39. IFNL1 binds IL10RB:TYK2 and IFNLR1:JAK1
Reaction: IFNLR1:JAK1 [plasma membrane] + IL10RB:TYK2 [plasma membrane] + Homologues of IFNL1 [extracellular region] => IFNL1:IFNLR1:JAK1:IL10RB:TYK2 [plasma membrane]
Where:
  Homologues of IFNL1 = any of IFNL3A(20-200), IFNL3(20-200)
  IFNL1:IFNLR1:JAK1:IL10RB:TYK2 = complex of IFNLR1:JAK1, IL10RB:TYK2, Homologues of IFNL1
PMID: 12483210, 12469119, 21716315, 15166220, 20712454, 23291588
Next: step 40

Step 40. IFNL1:IFNLR1:JAK1:IL10RB:TYK2 phosphorylates JAK1,TYK2
Reaction: 2 ATP [cytosol] + IFNL1:IFNLR1:JAK1:IL10RB:TYK2 [plasma membrane] => 2 ADP [cytosol] + IFNL1:IFNLR1:p-JAK1:IL10RB:p-TYK2 [plasma membrane]
Catalysed by: IFNL1:IFNLR1:JAK1:IL10RB:TYK2 [plasma membrane], transmembrane receptor protein tyrosine kinase activity (EC 2.7.10.1)
Where:
  IFNL1:IFNLR1:p-JAK1:IL10RB:p-TYK2 = complex of IL10RB:p-TYK2, Homologues of IFNL1, IFNLR1:p-JAK1
  IFNLR1:p-JAK1 = complex of IFNLR1, p-JAK1
PMID: 18830264, 12469119, 15166220
Next: step 41

Step 41. IFNL1:IFNLR1:p-JAK1:IL10RB:p-TYK2 phosphorylates IFNLR1
Reaction: IFNL1:IFNLR1:p-JAK1:IL10RB:p-TYK2 [plasma membrane] + ATP [cytosol] => ADP [cytosol] + IFNL1:p-Y343-Y517-IFNLR1:p-JAK1:IL10RB:p-TYK2 [plasma membrane]
Catalysed by: IFNL1:IFNLR1:p-JAK1:IL10RB:p-TYK2 [plasma membrane], transmembrane receptor protein tyrosine kinase activity (EC 2.7.10.1)
Where:
  IFNL1:p-Y343-Y517-IFNLR1:p-JAK1:IL10RB:p-TYK2 = complex of IL10RB:p-TYK2, Homologues of IFNL1, p-Y343-Y517-IFNLR1:p-JAK1
  p-Y343-Y517-IFNLR1:p-JAK1 = complex of phospho-IFNLR1, p-JAK1
  phospho-IFNLR1: with O4'-phospho-L-tyrosine at 343, O4'-phospho-L-tyrosine at 517
PMID: 12469119, 15166220
Next: step 42

Step 42. IFNL1:p-Y434,Y517-IFNLR1:p-JAK1:IL10RB:p-TYK2 binds STAT1, STAT2, STAT3, STAT4, STAT5
Reaction: STAT1, STAT2, STAT3, STAT4, STAT5 [cytosol] + IFNL1:p-Y343-Y517-IFNLR1:p-JAK1:IL10RB:p-TYK2 [plasma membrane] => IFNL1:p-Y343-Y517-IFNLR1:p-JAK1:IL10RB:p-TYK2:STAT1,STAT2, STAT3, STAT4, STAT5 [plasma membrane]
Where:
  STAT1, STAT2, STAT3, STAT4, STAT5 = any of STAT1, STAT2, STAT3, STAT4, STAT5
  STAT5 = any of STAT5A
  IFNL1:p-Y343-Y517-IFNLR1:p-JAK1:IL10RB:p-TYK2:STAT1,STAT2, STAT3, STAT4, STAT5 = complex of STAT1, STAT2, STAT3, STAT4, STAT5, IFNL1:p-Y343-Y517-IFNLR1:p-JAK1:IL10RB:p-TYK2
PMID: 18830264, 17361203, 15166220, 23258595
Next: step 43

Step 43. STAT1 is phosphorylated after IL29-IL29 receptor interaction
Reaction: 2 ATP [cytosol] + IFNL1:p-Y343-Y517-IFNLR1:p-JAK1:IL10RB:p-TYK2:STAT1,STAT2, STAT3, STAT4, STAT5 [plasma membrane] => 2 ADP [cytosol] + IFNL1:p-Y343-Y517-IFNLR1:p-JAK1:IL10RB:p-TYK2:p-STAT1, p-Y-STAT2, p-STAT3 [plasma membrane]
Catalysed by: IFNL1:p-Y343-Y517-IFNLR1:p-JAK1:IL10RB:p-TYK2:STAT1,STAT2, STAT3, STAT4, STAT5 [plasma membrane], transmembrane receptor protein tyrosine kinase activity (EC 2.7.10.1)
Where:
  IFNL1:p-Y343-Y517-IFNLR1:p-JAK1:IL10RB:p-TYK2:p-STAT1, p-Y-STAT2, p-STAT3 = complex of p-STAT1, p-Y-STAT2, p-STAT3, p-STAT4,p-STAT5, IFNL1:p-Y343-Y517-IFNLR1:p-JAK1:IL10RB:p-TYK2
  p-STAT1, p-Y-STAT2, p-STAT3, p-STAT4,p-STAT5 = any of p-STAT1, p-Y-STAT2, p-STAT3, p-STAT4, p-STAT5
  p-Y-STAT2: with O4'-phospho-L-tyrosine
  p-STAT4: with phosphorylated residue
  p-STAT5 = any of phospho-STAT5A
  phospho-STAT5A: with O4'-phospho-L-tyrosine at 694
PMID: 18830264, 15166220
Next: step 44

Step 44. phosphorylated STAT1 dissociates from IL29-IL29 receptor complex
Reaction: IFNL1:p-Y343-Y517-IFNLR1:p-JAK1:IL10RB:p-TYK2:p-STAT1, p-Y-STAT2, p-STAT3 [plasma membrane] => p-STAT1, p-Y-STAT2, p-STAT3, p-STAT4,p-STAT5 [cytosol] + IFNL1:p-Y343-Y517-IFNLR1:p-JAK1:IL10RB:p-TYK2 [plasma membrane]
PMID: 18830264, 12626585, 23875025, 14764663, 24743778, 15166220
Next: step 45, step 53

Step 45. p-STAT1 dimerizes
Reaction: 2 p-STAT1 => 2 x p-STAT1
Location: cytosol
Where:
  2 x p-STAT1 = complex of 2 p-STAT1
PMID: 8830676, 12351624
Next: step 46

Step 46. stat1 translocates from the cytosol to the nucleoplasm
Reaction: 2 x p-STAT1 [cytosol] => 2 x p-STAT1 [nucleoplasm]
PMID: 9287210, 12351624

Step 47. IL28 binds to IL28 receptor complex
Reaction: IFNLR1:JAK1 [plasma membrane] + IL10RB:TYK2 [plasma membrane] + IFNL2,IFNL3 [extracellular region] => IFNL2,IFNL3:IFNLR1:JAK1:IL10RB:TYK2 [plasma membrane]
Where:
  IFNL2,IFNL3 = any of Homologues of IFNL2, Homologues of IFNL3
  Homologues of IFNL2 = any of IFNL3A(26-200), IFNL3(26-200)
  Homologues of IFNL3 = any of IFNL3A(22-196), IFNL3(22-196)
  IFNL2,IFNL3:IFNLR1:JAK1:IL10RB:TYK2 = complex of IFNLR1:JAK1, IL10RB:TYK2, IFNL2,IFNL3
PMID: 19457860, 15166220, 20712454, 23291588

Step 48. IL24 binds to IL22RA1:JAK1:IL20RB
Reaction: IL22RA1:JAK1:IL20RB [plasma membrane] + LOC107055197(52-206) [extracellular region] => IL24:IL22RA1:JAK1:IL20RB [plasma membrane]
Where:
  IL22RA1:JAK1:IL20RB = complex of IL20RB, IL22RA1:JAK1
  IL24:IL22RA1:JAK1:IL20RB = complex of IL22RA1:JAK1:IL20RB, LOC107055197(52-206)
PMID: 11564763, 12351624
Next: step 49

Step 49. IL24:IL22RA1:JAK1:IL20RB phosphorylates JAK1
Reaction: IL24:IL22RA1:JAK1:IL20RB [plasma membrane] + ATP [cytosol] => ADP [cytosol] + IL24:IL22RA1:p-JAK1:IL20RB [plasma membrane]
Catalysed by: IL24:IL22RA1:JAK1:IL20RB [plasma membrane], transmembrane receptor protein tyrosine kinase activity (EC 2.7.10.1)
Where:
  IL24:IL22RA1:p-JAK1:IL20RB = complex of LOC107055197(52-206), IL20RB, IL22RA1:p-JAK1
PMID: 19535621, 11706020, 27133025, 11564763, 12351624
Next: step 50

Step 50. STAT3 binds to IL24:IL22RA1:p-JAK1:IL20RB
Reaction: STAT3 [cytosol] + IL24:IL22RA1:p-JAK1:IL20RB [plasma membrane] => IL24:IL22RA1:p-JAK1:IL20RB:STAT3 [plasma membrane]
Where:
  IL24:IL22RA1:p-JAK1:IL20RB:STAT3 = complex of STAT3, IL24:IL22RA1:p-JAK1:IL20RB
PMID: 19535621, 11706020, 27133025, 10347215, 12351624, 8910398
Next: step 51

Step 51. IL24:IL22RA1:p-JAK1:IL20RB:STAT3 phosphorylates STAT3
Reaction: ATP [cytosol] + IL24:IL22RA1:p-JAK1:IL20RB:STAT3 [plasma membrane] => ADP [cytosol] + IL24:IL22RA1:p-JAK1:IL20RB:p-STAT3 [plasma membrane]
Catalysed by: IL24:IL22RA1:p-JAK1:IL20RB:STAT3 [plasma membrane], transmembrane receptor protein tyrosine kinase activity (EC 2.7.10.1)
Where:
  IL24:IL22RA1:p-JAK1:IL20RB:p-STAT3 = complex of IL24:IL22RA1:p-JAK1:IL20RB, p-STAT3
PMID: 11706020, 11564763, 12351624
Next: step 52

Step 52. p-STAT3 dissociates from IL24:IL22RA1:p‑JAK1:IL20RB:p‑STAT3
Reaction: IL24:IL22RA1:p-JAK1:IL20RB:p-STAT3 [plasma membrane] => IL24:IL22RA1:p-JAK1:IL20RB [plasma membrane] + p-STAT3 [cytosol]
PMID: 11706020, 12351624
Next: step 53

Step 53. p-STAT3 dimerizes
Reaction: 2 p-STAT3 => 2 x p-STAT3
Location: cytosol
Where:
  2 x p-STAT3 = complex of 2 p-STAT3
PMID: 10915797, 12626585, 12351624
Next: step 54

Step 54. p-STAT3 dimer translocates from cytosol to nucleoplasm
Reaction: 2 x p-STAT3 [cytosol] => 2xp-STAT3 [nucleoplasm]
Where:
  2xp-STAT3 = complex of 2 p-STAT3
PMID: 12626585, 12351624

Step 55. IL20 binds to IL22RA1:JAK1:IL20RB
Reaction: LOC107055197(25-176) [extracellular region] + IL22RA1:JAK1:IL20RB [plasma membrane] => IL20:IL22RA1:JAK1:IL20RB [plasma membrane]
Where:
  IL20:IL22RA1:JAK1:IL20RB = complex of LOC107055197(25-176), IL20RB, IL22RA1:p-JAK1
PMID: 11564763, 12351624

Members (21): IFNL3, IFNL3A, IFNLR1, IL10RB, IL20RA, IL20RB, IL22, IL22RA1, IL22RA2, IL26, JAK1, JAK2, JAK3, LOC107055197, PTPN11, STAT1, STAT2, STAT3, STAT4, STAT5A, TYK2